# Nitrogen metabolism - Chryseolinea soli
KEGG pathway chk00910
Organism: Chryseolinea soli (Prokaryotes > Bacteria > Bacteroidota > Chryseolinea)
The steps and any description are KEGG's general ones. This genome's genes are matched to them by orthology.
Class: Metabolism > Energy metabolism

## Assimilatory nitrate reduction, nitrate => ammonia (module M00531, partly present)
1) Nitrate => Nitrite. Nitrite + H2O + 2 Oxidized ferredoxin <=> Nitrate + 2 Reduced ferredoxin (R00791, EC 1.7.7.2). Catalysed by ferredoxin-nitrate reductase: D4L85_28955.
2) Nitrite => Ammonia. Ammonia + 3 NAD+ + 2 H2O <=> Nitrite + 3 NADH + 3 H+ (R00787, EC 1.7.1.15). Catalysed by nitrite reductase (NADH) large subunit: D4L85_28985; nitrite reductase (NADH) small subunit: nirD (D4L85_28980).

## Further reactions
Ammonia => L-Glutamine. ATP + L-Glutamate + Ammonia <=> ADP + Orthophosphate + L-Glutamine (R00253, EC 6.3.1.2). Catalysed by glutamine synthetase: D4L85_28810, D4L85_02330.
L-Glutamate <=> Ammonia. L-Glutamate + NAD+ + H2O <=> 2-Oxoglutarate + Ammonia + NADH + H+ (R00243, EC 1.4.1.3). Catalysed by glutamate dehydrogenase (NAD(P)+): D4L85_06775.
L-Glutamate <=> Ammonia. L-Glutamate + NADP+ + H2O <=> 2-Oxoglutarate + Ammonia + NADPH + H+ (R00248, EC 1.4.1.13, 1.4.1.3). Catalysed by glutamate dehydrogenase (NAD(P)+): D4L85_06775; glutamate synthase (NADPH) large chain: D4L85_09720; glutamate synthase (NADPH) small chain: D4L85_09715.
L-Glutamine => L-Glutamate. 2 L-Glutamate + NADP+ <=> L-Glutamine + 2-Oxoglutarate + NADPH + H+ (R00114, EC 1.4.1.13). Catalysed by glutamate synthase (NADPH) large chain: D4L85_09720; glutamate synthase (NADPH) small chain: D4L85_09715.
CO2 => HCO3-. HCO3- + H+ <=> CO2 + H2O (R10092, EC 4.2.1.1). Catalysed by carbonic anhydrase: D4L85_20300, D4L85_22670, D4L85_24250, D4L85_27610.
2-Nitropropane => Nitrite. Ethylnitronate + Oxygen + Reduced FMN <=> Acetaldehyde + Nitrite + FMN + H2O (R00025, EC 1.13.12.16). Catalysed by nitronate monooxygenase: D4L85_21330, D4L85_24925.

## Other genes on the map
D4L85_28965: MFS transporter [K02575]
